Organism: Brachypodium distachyon
Source: MapMan bin assignment (PLAZA 5.0)

Genes assigned to this bin (1):
- LOC100824848 (protein NEDD1)

MapMan bin: Cytoskeleton organisation > microtubular network > microtubule Tubulin heterodimer formation > gamma-Tubulin Ring Complex (gamma-TuRC) > regulatory component GCP-WD/NEDD1
Identifier: 20.1.2.1.7
Parent bin: Cytoskeleton organisation > microtubular network > microtubule Tubulin heterodimer formation > gamma-Tubulin Ring Complex (gamma-TuRC)
